Hormone signaling - Eumetopias jubatus (Steller sea lion)
KEGG pathway eju04081
Organism: Eumetopias jubatus (Steller sea lion) (Eukaryotes > Animals > Mammals > Carnivora)
Genes are placed on KEGG's reference pathway by orthology. The organism may not use every step.
Class: Environmental Information Processing > Signaling molecules and interaction

[Interactions and regulation (reference wiring, genes placed by orthology)]
  Key: -> activation, -| inhibition, => induced expression, =| repressed expression, --- binding, -+- dissociation, ..> indirect effect, -/- lost interaction, ... state change.
  TRH -> TRHR/114223153 [TRHR]
  TRHR/114223153 [TRHR] -> GNAQ group (GNAQ, GNA11, GNA14, GNA15, GNB1, GNB2, GNB3, GNB4, GNB5, GNG2, GNG3, GNG4, GNG5, GNG7, GNG8, GNG10, GNG11, GNG14, GNG12, GNG13, GNGT1, GNGT2)
  GNAQ group -> PLCB1 group (PLCB1, PLCB4, PLCB3, PLCB2)
  NPPA -> NPR1; NPR3
  NPR1 -> 3',5'-Cyclic GMP
  3',5'-Cyclic GMP -> PRKG1/PRKG2
  NPR3 -> GNAI3 group (GNAI3, GNAI1, GNAI2, GNAO1, GNB1, GNB2, GNB3, GNB4, GNB5, GNG2, GNG3, GNG4, GNG5, GNG7, GNG8, GNG10, GNG11, GNG14, GNG12, GNG13, GNGT1, GNGT2)
  GNAI3 group -| ADCY1 group (ADCY1, ADCY2, ADCY3, ADCY4, ADCY5, ADCY6, ADCY7, ADCY8, ADCY9, 114202960 [ADCY7])
  ADCY1 group -> 3',5'-Cyclic AMP
  3',5'-Cyclic AMP -> PRKACA/PRKACB
  Urodilatin -> NPR3; NPR1
  GHRH -> GHRHR
  GHRHR -> GNAS group (GNAS, GNB1, GNB2, GNB3, GNB4, GNB5, GNG2, GNG3, GNG4, GNG5, GNG7, GNG8, GNG10, GNG11, GNG14, GNG12, GNG13, GNGT1, GNGT2, 114197962 [GNAS])
  GNAS group -> ADCY1 group
  SST -> SSTR1 group (SSTR1, SSTR2, SSTR3, SSTR4, SSTR5)
  SSTR1 group -> GNAI3 group
  GNRH1/GNRH2 -> GNRHR/114197306 [GNRHR]
  GNRHR/114197306 [GNRHR] -> GNAQ group; GNAS group
  CRH group (CRH, UCN, UCN3, UCN2) -> CRHR1/CRHR2
  CRHR1/CRHR2 -> GNAQ group; GNAI3 group; GNAS group
  NPPB -> NPR1; NPR3
  NPPC -> NPR2/114202844 [NPR2]; NPR3
  NPR2/114202844 [NPR2] -> 3',5'-Cyclic GMP
  L-Noradrenaline/L-Adrenaline -> ADRA1A/ADRA1B/ADRA1D; ADRA2A/ADRA2B/ADRA2C; ADRB1/ADRB2/ADRB3
  ADRB1/ADRB2/ADRB3 -> GNAS group; GNAI3 group
  ADRA2A/ADRA2B/ADRA2C -> GNAI3 group
  ADRA1A/ADRA1B/ADRA1D -> GNAQ group
  HCRT -> HCRTR1/HCRTR2
  HCRTR1/HCRTR2 -> GNAQ group; GNAS group
  PRLH -> PRLHR
  PRLHR -> GNAQ group; GNAI3 group
  AGT -> AGTR1; AGTR2
  AGTR2 -> GNAI3 group
  GNAI3 group -> NOS1
  AGTR1 -> GNAQ group
  HAMP -| SLC40A1
  Dopamine -> DRD1/DRD5; DRD2/DRD3/DRD4; the complex of DRD1 + DRD2
  DRD2/DRD3/DRD4 -> GNAI3 group
  DRD1/DRD5 -> GNAS group
  DRD1 -> GNAQ group
  DRD1 --- DRD2
  PMCH -> MCHR1/MCHR2
  MCHR1/MCHR2 -> GNAQ group; GNAI3 group
  OXT -> OXTR
  OXTR -> GNAQ group
  AVP -> AVPR1A/AVPR1B; AVPR2
  AVPR2 -> GNAQ group
  AVPR1A/AVPR1B -> GNAS group
  IGF1/IGF2 -> IGF1R
  IGF1R -> IRS1 group (IRS1, IRS2, IRS4, 114214389 [IRS3])
  IRS1 group -> PIK3CB group (PIK3CB, PIK3CA, PIK3CD, PIK3R3, PIK3R1, PIK3R2)
  INS -> INSR
  INSR -> IRS1 group
  GCG -> GCGR
  GCGR -> GNAS group; GNAQ group
  PDYN -> OPRD1 group (OPRD1, OPRK1, OPRM1, OPRL1)
  OPRD1 group -> GNAQ group; GNAI3 group
  TSHB/CGA -> TSHR
  TSHR -> GNAS group; GNAQ group
  114196721 [GH] -> GHR
  GHR -> JAK2
  JAK2 -> STAT5B/114201340 [STAT5A]
  beta-Endorphin -> OPRD1 group
  IAPP -> CALCR/RAMP2/RAMP3
  CALCR/RAMP2/RAMP3 -> GNAS group
  EPO -> EPOR
  EPOR -> JAK2
  GHRL -> GHSR
  GHSR -> GNAS group; GNAQ group
  CGA/114220014 [FSHB] -> FSHR
  FSHR -> GNAS group
  3',5'-Cyclic AMP -> RAPGEF3/RAPGEF4
  LHB/CGA -> LHCGR
  LHCGR -> GNAS group; GNAQ group
  alpha-Melanotropin/beta-Melanotropin/gamma-Melanotropin -> MC2R/MC3R/MC4R
  MC2R/MC3R/MC4R -> GNAS group; GNAI3 group; GNAQ group
  Corticotropin -> MC2R/MC3R/MC4R
  GAST -> CCKBR
  CCKBR -> GNAQ group; GNA12 group (GNA12, GNA13, GNB1, GNB2, GNB3, GNB4, GNB5, GNG2, GNG3, GNG4, GNG5, GNG7, GNG8, GNG10, GNG11, GNG14, GNG12, GNG13, GNGT1, GNGT2)
  GNA12 group -> RHOA
  GUCA2A/GUCA2B -> GUCY2C
  GUCY2C -> 3',5'-Cyclic GMP
  CCK -> CCKAR/CCKBR
  CCKAR/CCKBR -> GNAQ group; GNA12 group
  GIP -> GIPR
  GIPR -> GNAS group
  PRL -> PRLR
  PRLR -> JAK2
  JAK2 -> STAT3/STAT5B/114201340 [STAT5A]
  Triiodothyronine -> THRA/THRB
  VIP -> VIPR1
  VIPR1 -> GNAS group; GNAI3 group; GNAQ group
  Glucagon-like peptide 1 -> 114203509 [GLP1R]
  114203509 [GLP1R] -> GNAS group; GNAQ group
  114219240 [CALC]/114219364 [CALC] -> CALCR
  CALCR -> GNAS group; GNAI3 group; GNAQ group
  Triiodothyronine -> ITGAV/ITGB3
  ITGAV/ITGB3 -> PLCB1 group; SRC/114203512 [SRC]
  Thyroxine -> ITGAV/ITGB3
  Calcitonin gene-related peptide 1/Calcitonin gene-related peptide 2 -> CALCR
  MLN -> MLNR
  AMH -> AMHR2
  AMHR2 -> SMAD1/SMAD5/SMAD9
  AMHR2 --- ACVR1/BMPR1A/BMPR1B
  SMAD1/SMAD5/SMAD9 -> SMAD4
  Estradiol-17beta -> ESR1/ESR2; GPER1
  GPER1 -> GNAS group
  ESR1/ESR2 -> SRC/114203512 [SRC]
  SRC/114203512 [SRC] -> PIK3CB group
  PTH -> PTH1R
  PTH1R -> GNAQ group; GNAS group
  PTHLH -> PTH1R
  ADIPOQ -> ADIPOR1/ADIPOR2
  ADIPOR1/ADIPOR2 -> APPL1
  APPL1 -> STK11
  LEP -> LEPR
  LEPR -> JAK2
  THPO -> MPL
  MPL -> JAK2

[Genes]
  PIK3CB (114205617): phosphatidylinositol 4,5-bisphosphate 3-kinase catalytic subunit beta isoform isoform X1 [K00922; EC 2.7.1.153]
  PIK3CA (114206954): phosphatidylinositol 4,5-bisphosphate 3-kinase catalytic subunit alpha isoform [K00922; EC 2.7.1.153]
  PIK3CD (114213130): phosphatidylinositol 4,5-bisphosphate 3-kinase catalytic subunit delta isoform isoform X1 [K00922; EC 2.7.1.153]
  DIO1 (114212046): type I iodothyronine deiodinase isoform X1 [K01562; EC 1.21.99.4]
  PIK3R3 (114224308): phosphatidylinositol 3-kinase regulatory subunit gamma [K02649]
  PIK3R1 (114224631): phosphatidylinositol 3-kinase regulatory subunit alpha isoform X1 [K02649]
  PIK3R2 (114226659): phosphatidylinositol 3-kinase regulatory subunit beta [K02649]
  ADRA1A (114217513): adrenergic receptor alpha-1A [K04135]
  ADRA1B (114211957): adrenergic receptor alpha-1B [K04136]
  ADRA1D (114220837): adrenergic receptor alpha-1D [K04137]
  ADRA2A (114200028): adrenergic receptor alpha-2A [K04138]
  ADRA2B (114219644): adrenergic receptor alpha-2B [K04139]
  ADRA2C (114198629): adrenergic receptor alpha-2C [K04140]
  ADRB1 (114223091): adrenergic receptor beta-1 [K04141]
  ADRB2 (114211881): adrenergic receptor beta-2 [K04142]
  ADRB3 (114202245): adrenergic receptor beta-3 [K04143]
  DRD1 (114208554): D(1A) dopamine receptor [K04144]
  DRD2 (114211358): D(2) dopamine receptor isoform X1 [K04145]
  DRD3 (114214824): dopamine receptor D3 [K04146]
  DRD4 (114201511): dopamine receptor D4 [K04147]
  AGTR1 (114209124): type-1 angiotensin II receptor [K04166]
  AGTR2 (114196944): angiotensin II receptor type 2 [K04167]
  CCKAR (114198557): cholecystokinin A receptor [K04194]
  CCKBR (114219350): cholecystokinin B receptor [K04195]
  MC2R (114198058): melanocortin 2 receptor [K04200]
  MC3R (114197957): melanocortin 3 receptor [K04201]
  MC4R (114208876): melanocortin 4 receptor [K04202]
  OPRD1 (114217165): delta-type opioid receptor [K04213]
  OPRK1 (114220919): kappa-type opioid receptor [K04214]
  OPRM1 (114209339): mu-type opioid receptor [K04215]
  OPRL1 (114202486): nociceptin receptor [K04216]
  SSTR1 (114211457): somatostatin receptor 1 [K04217]
  SSTR2 (114216334): somatostatin receptor 2 [K04218]
  SSTR3 (114218538): somatostatin receptor 3 [K04219]
  SSTR4 (114224547): somatostatin receptor 4 [K04220]
  SSTR5 (114215755): somatostatin receptor 5 [K04221]
  AVPR1A (114215054): arginine vasopressin receptor 1A [K04226]
  AVPR1B (114221869): arginine vasopressin receptor 1B [K04227]
  AVPR2 (114201627): arginine vasopressin receptor 2 [K04228]
  OXTR (114207805): oxytocin receptor [K04229]
  HCRTR1 (114217177): hypocretin (orexin) receptor 1 [K04238]
  HCRTR2 (114204572): hypocretin (orexin) receptor 2 [K04239]
  GPER1 (114199930): G-protein coupled estrogen receptor 1 [K04246]
  FSHR (114209801): follicle stimulating hormone receptor [K04247]
  LHCGR (114209838): lutropin-choriogonadotropic hormone receptor [K04248]
  TSHR (114205876): thyrotropin receptor [K04249]
  114197306: gonadotropin-releasing hormone receptor [K04280]
  GNRHR (114206858): gonadotropin-releasing hormone receptor [K04280]
  114223153: thyrotropin-releasing hormone receptor [K04282]
  TRHR (114223528): thyrotropin-releasing hormone receptor [K04282]
  GHSR (114207056): growth hormone secretagogue receptor [K04284]
  PRLHR (114223020): prolactin releasing hormone receptor [K04314]
  MCHR1 (114218541): melanin-concentrating hormone receptor 1 [K04320]
  PRKACA (114197723): cAMP-dependent protein kinase catalytic subunit alpha isoform X1 [K04345; EC 2.7.11.11]
  PRKACB (114208397): cAMP-dependent protein kinase catalytic subunit beta isoform X1 [K04345; EC 2.7.11.11]
  GNA12 (114199958): guanine nucleotide-binding protein subunit alpha-12 [K04346]
  GNG14 (114197706): putative guanine nucleotide-binding protein G(I)/G(S)/G(O) subunit gamma-14 [K04347]
  GNG12 (114208489): guanine nucleotide-binding protein G(I)/G(S)/G(O) subunit gamma-12 [K04347]
  RAPGEF4 (114223796): rap guanine nucleotide exchange factor 4 isoform X1 [K04351]
  JAK2 (114219748): tyrosine-protein kinase JAK2 isoform X1 [K04447; EC 2.7.10.2]
  SMAD4 (114204951): mothers against decapentaplegic homolog 4 isoform X1 [K04501]
  RHOA (114225106): transforming protein RhoA [K04513]
  INS (114220406): insulin [K04526]
  INSR (114200877): insulin receptor isoform X1 [K04527; EC 2.7.10.1]
  GNAO1 (114203550): guanine nucleotide-binding protein G(o) subunit alpha isoform X1 [K04534]
  GNB1 (114213175): guanine nucleotide-binding protein G(I)/G(S)/G(T) subunit beta-1 [K04536]
  GNB2 (114214309): guanine nucleotide-binding protein G(I)/G(S)/G(T) subunit beta-2 [K04537]
  GNB4 (114206994): guanine nucleotide-binding protein subunit beta-4 [K04538]
  GNB5 (114206513): guanine nucleotide-binding protein subunit beta-5 [K04539]
  GNG3 (114220313): guanine nucleotide-binding protein G(I)/G(S)/G(O) subunit gamma-3 [K04540]
  GNG4 (114210371): guanine nucleotide-binding protein G(I)/G(S)/G(O) subunit gamma-4 [K04541]
  GNG5 (114208401): guanine nucleotide-binding protein G(I)/G(S)/G(O) subunit gamma-5 [K04542]
  GNG7 (114226217): guanine nucleotide-binding protein G(I)/G(S)/G(O) subunit gamma-7 [K04543]
  GNG8 (114197031): guanine nucleotide-binding protein G(I)/G(S)/G(O) subunit gamma-8 [K04544]
  GNG10 (114213489): guanine nucleotide-binding protein G(I)/G(S)/G(O) subunit gamma-10 [K04545]
  GNG11 (114220746): guanine nucleotide-binding protein G(I)/G(S)/G(O) subunit gamma-11 [K04546]
  GNG13 (114215503): guanine nucleotide-binding protein G(I)/G(S)/G(O) subunit gamma-13 [K04547]
  GNGT1 (114220602): guanine nucleotide-binding protein G(T) subunit gamma-T1 isoform X1 [K04548]
  GNGT2 (114201152): guanine nucleotide-binding protein G(I)/G(S)/G(O) subunit gamma-T2 isoform X1 [K04549]
  CALCR (114222098): calcitonin receptor [K04576]
  CRHR1 (114196741): corticotropin releasing hormone receptor 1 [K04578]
  CRHR2 (114221230): corticotropin releasing hormone receptor 2 [K04579]
  GIPR (114197025): gastric inhibitory polypeptide receptor [K04580]
  114203509: glucagon-like peptide 1 receptor [K04581]
  GCGR (114216272): glucagon receptor [K04583]
  GHRHR (114221243): growth hormone releasing hormone receptor [K04584]
  PTH1R (114196438): parathyroid hormone receptor 1 [K04585]
  VIPR1 (114212205): vasoactive intestinal peptide receptor 1 [K04589]
  GNAI3 (114207900): guanine nucleotide-binding protein G(k) subunit alpha [K04630]
  GNAI1 (114222284): guanine nucleotide-binding protein G(i) subunit alpha-1 [K04630]
  GNAI2 (114225129): guanine nucleotide-binding protein G(i) subunit alpha-2 [K04630]
  GNAS (114197913): guanine nucleotide-binding protein G(s) subunit alpha isoforms XLas isoform X1 [K04632]
  114197962: neuroendocrine secretory protein 55 [K04632]
  GNAQ (114198742): guanine nucleotide-binding protein G(q) subunit alpha [K04634]
  GNA11 (114226318): guanine nucleotide-binding protein subunit alpha-11 [K04635]
  GNA14 (114198743): guanine nucleotide-binding protein subunit alpha-14 [K04636]
  GNA15 (114226230): guanine nucleotide-binding protein subunit alpha-15 [K04637]
  GNA13 (114216074): guanine nucleotide-binding protein subunit alpha-13 [K04639]
  AMH (114226163): anti-mullerian hormone [K04665]
  AMHR2 (114225871): LOW QUALITY PROTEIN: anti-Muellerian hormone type-2 receptor [K04672; EC 2.7.11.30]
  BMPR1A (114205442): bone morphogenetic protein receptor type-1A [K04673; EC 2.7.11.30]
  ACVR1 (114216533): activin receptor type-1 [K04675; EC 2.7.11.30]
  SMAD1 (114208217): mothers against decapentaplegic homolog 1 [K04676]
  STAT3 (114201341): signal transducer and activator of transcription 3 isoform X1 [K04692]
  MCHR2 (114210035): melanin-concentrating hormone receptor 2 [K05054]
  LEPR (114208448): leptin receptor isoform X1 [K05062]
  EPOR (114197659): erythropoietin receptor isoform X1 [K05079]
  GHR (114204796): growth hormone receptor [K05080]
  PRLR (114204831): prolactin receptor isoform X1 [K05081]
  MPL (114224241): thrombopoietin receptor isoform X1 [K05082]
  IGF1R (114223793): insulin-like growth factor 1 receptor [K05087; EC 2.7.10.1]
  CCK (114212324): cholecystokinin [K05226]
  POMC (114205770): proopiomelanocortin [K05228]
  PMCH (114222983): pro-melanin-concentrating hormone [K05229]
  SST (114207125): somatostatin [K05237]
  AVP (114220799): arginine vasopressin [K05242]
  OXT (114220802): oxytocin-neurophysin 1 [K05243]
  HCRT (114201335): hypocretin (orexin) neuropeptide [K05246]
  114220014: follitropin subunit beta [K05250]
  TSHB (114207848): thyrotropin subunit beta [K05251]
  GNRH1 (114217405): gonadotropin-releasing hormone [K05252]
  GNRH2 (114220594): gonadotropin-releasing hormone [K05252]
  TRH (114207652): thyrotropin-releasing hormone [K05253]
  GHRL (114207778): ghrelin [K05254]
  CRH (114213302): corticotropin-releasing hormone [K05256]
  UCN3 (114217696): urocortin 2/3 [K05257]
  UCN2 (114224982): urocortin 2/3 [K05257]
  GIP (114201175): gastric inhibitory polypeptide [K05258]
  GCG (114216514): glucagon isoform X1 [K05259]
  GHRH (114220743): growth hormone-releasing hormone [K05260]
  PTH (114219365): parathyroid hormone [K05261]
  VIP (114209192): vasoactive intestinal peptide [K05264]
  MLN (114222258): motilin [K05265]
  MLNR (114209387): motilin receptor [K05266]
  PRLH (114210777): prolactin-releasing peptide [K05269]
  LEP (114210691): leptin isoform X1 [K05424]
  EPO (114214546): erythropoietin [K05437]
  114196721: growth hormone [K05438]
  PRL (114212615): prolactin isoform X1 [K05439]
  IGF1 (114222977): insulin-like growth factor I isoform X1 [K05459]
  THRA (114198452): thyroid hormone receptor alpha [K05547]
  114203512: proto-oncogene tyrosine-protein kinase Src [K05704; EC 2.7.10.2]
  SRC (114203513): proto-oncogene tyrosine-protein kinase Src [K05704; EC 2.7.10.2]
  DRD5 (114198447): dopamine receptor D5 [K05840]
  PLCB1 (114216386): 1-phosphatidylinositol 4,5-bisphosphate phosphodiesterase beta-1 [K05858; EC 3.1.4.11]
  PLCB4 (114216392): 1-phosphatidylinositol 4,5-bisphosphate phosphodiesterase beta-4 isoform X1 [K05858; EC 3.1.4.11]
  PLCB3 (114220426): 1-phosphatidylinositol 4,5-bisphosphate phosphodiesterase beta-3 [K05858; EC 3.1.4.11]
  PLCB2 (114221305): 1-phosphatidylinositol 4,5-bisphosphate phosphodiesterase beta-2 [K05858; EC 3.1.4.11]
  ITGAV (114223458): integrin alpha-V isoform X1 [K06487]
  ITGB3 (114196720): integrin beta-3 [K06493]
  THPO (114207163): LOW QUALITY PROTEIN: thrombopoietin [K06854]
  IRS2 (114196636): insulin receptor substrate 2 [K07187]
  ADIPOQ (114207063): adiponectin isoform X1 [K07296]
  ADIPOR1 (114221913): adiponectin receptor protein 1 [K07297]
  ADIPOR2 (114222553): adiponectin receptor protein 2 [K07297]
  STK11 (114226177): serine/threonine-protein kinase STK11 isoform X1 [K07298; EC 2.7.11.1]
  PRKG1 (114210308): cGMP-dependent protein kinase 1 isoform X1 [K07376; EC 2.7.11.12]
  GNB3 (114222462): guanine nucleotide-binding protein G(I)/G(S)/G(T) subunit beta-3 [K07825]
  GNG2 (114213967): guanine nucleotide-binding protein G(I)/G(S)/G(O) subunit gamma-2 [K07826]
  RAPGEF3 (114224104): rap guanine nucleotide exchange factor 3 isoform X1 [K08014]
  IAPP (114200899): islet amyloid polypeptide [K08039]
  ADCY1 (114213699): adenylate cyclase type 1 [K08041; EC 4.6.1.1]
  ADCY2 (114223681): adenylate cyclase type 2 [K08042; EC 4.6.1.1]
  ADCY3 (114205853): adenylate cyclase type 3 [K08043; EC 4.6.1.1]
  ADCY4 (114217911): adenylate cyclase type 4 [K08044; EC 4.6.1.1]
  ADCY5 (114199416): adenylate cyclase type 5 [K08045; EC 4.6.1.1]
  ADCY6 (114225777): adenylate cyclase type 6 [K08046; EC 4.6.1.1]
  114202960: adenylate cyclase type 7 [K08047; EC 4.6.1.1]
  ADCY7 (114202963): adenylate cyclase type 7 [K08047; EC 4.6.1.1]
  ADCY8 (114211178): adenylate cyclase type 8 [K08048; EC 4.6.1.1]
  ADCY9 (114219898): adenylate cyclase type 9 isoform X1 [K08049; EC 4.6.1.1]
  SLC16A10 (114209882): MFS transporter, MCT family, solute carrier family 16 (monocarboxylic acid transporters), member 10 [K08187]
  SLC16A2 (114207568): MFS transporter, MCT family, solute carrier family 16 (monocarboxylic acid transporters), member 2 [K08231]
  THRB (114205693): thyroid hormone receptor beta [K08362]
  RAMP2 (114201362): receptor activity modifying protein 2 [K08448]
  RAMP3 (114213657): receptor activity modifying protein 3 [K08449]
  LHB (114199643): lutropin subunit beta [K08521]
  CGA (114213056): glycoprotein hormones alpha chain [K08522]
  ESR1 (114209347): estrogen receptor alpha [K08550]
  ESR2 (114200590): estrogen receptor beta [K08551]
  APPL1 (114214607): DCC-interacting protein 13-alpha isoform X1 [K08733]
  SLCO1C1 (114200908): solute carrier organic anion transporter family, member 1C [K08747]
  AGT (114210362): angiotensinogen [K09821]
  114201340: signal transducer and activator of transcription 5A [K11223]
  STAT5B (114201399): signal transducer and activator of transcription 5B isoform X1 [K11224]
  GUCY2C (114221649): heat-stable enterotoxin receptor [K12320; EC 4.6.1.2]
  NPR1 (114198680): atrial natriuretic peptide receptor 1 [K12323; EC 4.6.1.2]
  114202844: atrial natriuretic peptide receptor 2-like [K12324; EC 4.6.1.2]
  NPR2 (114218250): atrial natriuretic peptide receptor 2 [K12324; EC 4.6.1.2]
  NPR3 (114204860): atrial natriuretic peptide clearance receptor [K12325]
  114219240: calcitonin receptor-stimulating peptide 1 [K12332]
  114219364: calcitonin-like isoform X1 [K12332]
  NPPA (114213306): natriuretic peptide A [K12334]
  NPPB (114213156): natriuretic peptide B [K12335]
  NPPC (114210913): natriuretic peptide C [K12336]
  NOS1 (114219124): nitric oxide synthase, brain isoform X1 [K13240; EC 1.14.13.39]
  BMPR1B (114220098): bone morphogenetic protein receptor type-1B isoform X1 [K13578; EC 2.7.11.30]
  GAST (114201334): gastrin [K13768]
  IGF2 (114220405): insulin-like growth factor II isoform X1 [K13769]
  SLC40A1 (114225310): solute carrier family 40 (iron-regulated transporter), member 1 [K14685]
  HEPHL1 (114221579): hephaestin-like protein 1 [K14735; EC 1.16.3.1]
  HEPH (114226475): hephaestin isoform X1 [K14735; EC 1.16.3.1]
  PDYN (114220606): proenkephalin-B [K15840]
  IRS1 (114210848): insulin receptor substrate 1 [K16172]
  SMAD5 (114209501): mothers against decapentaplegic homolog 5 [K16790]
  SMAD9 (114212303): mothers against decapentaplegic homolog 9 [K16791]
  114214389: insulin receptor substrate 1-like [K17445]
  IRS4 (114198362): insulin receptor substrate 4 [K17446]
  DIO2 (114201393): LOW QUALITY PROTEIN: type II iodothyronine deiodinase [K17904; EC 1.21.99.4]
  PRKG2 (114224927): cGMP-dependent protein kinase 2 isoform X1 [K19477; EC 2.7.11.12]
  PTHLH (114216664): parathyroid hormone-related hormone [K22608]
  HAMP (114224419): hepcidin [K23106]
  UCN (114205771): urocortin [K23142]
  GUCA2A (114224144): guanylate cyclase activator 2 [K25556]
  GUCA2B (114224162): guanylate cyclase activator 2 [K25556]
